Peptidoglycan biosynthesis in Serratia odorifera DSM 4582

Class: Cell wall biogenesis. Proteins placed by automatic annotation (unreviewed entries).

Member: D-alanine--D-alanine ligase (EC 6.3.2.4). Genes: ddlB (HMPREF0758_0511, D4DX61), ddlA (HMPREF0758_4754, D4E9A4)
  2 D-alanine + ATP = D-alanyl-D-alanine + ADP + phosphate + H(+) [RHEA:11224]
Member: UDP-N-acetylmuramate dehydrogenase (EC 1.3.1.98). Genes: murB (HMPREF0758_1651, D4E0F1)
  UDP-N-acetyl-alpha-D-muramate + NADP(+) = UDP-N-acetyl-3-O-(1-carboxyvinyl)-alpha-D-glucosamine + NADPH + H(+) [RHEA:12248]
Member: glutamate racemase (EC 5.1.1.3). Genes: murI (HMPREF0758_1143, D4DYZ3)
  L-glutamate = D-glutamate [RHEA:12813]
Member: UDP-N-acetylmuramoyl-L-alanine--D-glutamate ligase (EC 6.3.2.9). Genes: murD (HMPREF0758_0515, D4DX65)
  UDP-N-acetyl-alpha-D-muramoyl-L-alanine + D-glutamate + ATP = UDP-N-acetyl-alpha-D-muramoyl-L-alanyl-D-glutamate + ADP + phosphate + H(+) [RHEA:16429]
Member: UDP-N-acetylglucosamine 1-carboxyvinyltransferase (EC 2.5.1.7). Genes: murA (HMPREF0758_1866, D4E192)
  phosphoenolpyruvate + UDP-N-acetyl-alpha-D-glucosamine = UDP-N-acetyl-3-O-(1-carboxyvinyl)-alpha-D-glucosamine + phosphate [RHEA:18681]
Member: UDP-N-acetylmuramate--L-alanine ligase (EC 6.3.2.8). Genes: murC (HMPREF0758_0512, D4DX62)
  UDP-N-acetyl-alpha-D-muramate + L-alanine + ATP = UDP-N-acetyl-alpha-D-muramoyl-L-alanine + ADP + phosphate + H(+) [RHEA:23372]
Member: UDP-N-acetylmuramoyl-L-alanyl-D-glutamate--2,6-diaminopimelate ligase (EC 6.3.2.13). Genes: murE (HMPREF0758_0518, D4DX68)
  UDP-N-acetyl-alpha-D-muramoyl-L-alanyl-D-glutamate + meso-2,6-diaminopimelate + ATP = UDP-N-acetyl-alpha-D-muramoyl-L-alanyl-gamma-D-glutamyl-meso-2,6-diaminopimelate + ADP + phosphate + H(+) [RHEA:23676]
Member: peptidoglycan glycosyltransferase (EC 2.4.99.28). Genes: ftsW (HMPREF0758_0514, D4DX64), mrcA (HMPREF0758_1031, D4DYN1), mtgA (HMPREF0758_1882, D4E1A8), mrcB (HMPREF0758_2168, D4E1W8), mrdB (HMPREF0758_4917, D4E9R7)
  [GlcNAc-(1->4)-Mur2Ac(oyl-L-Ala-gamma-D-Glu-L-Lys-D-Ala-D-Ala)](n)-di-trans,octa-cis-undecaprenyl diphosphate + beta-D-GlcNAc-(1->4)-Mur2Ac(oyl-L-Ala-gamma-D-Glu-L-Lys-D-Ala-D-Ala)-di-trans,octa-cis-undecaprenyl diphosphate = [GlcNAc-(1->4)-Mur2Ac(oyl-L-Ala-gamma-D-Glu-L-Lys-D-Ala-D-Ala)](n+1)-di-trans,octa-cis-undecaprenyl diphosphate + di-trans,octa-cis-undecaprenyl diphosphate + H(+) [RHEA:23708]
Member: UDP-N-acetylmuramoyl-tripeptide--D-alanyl-D-alanine ligase (EC 6.3.2.10). Genes: murF (HMPREF0758_0517, D4DX67)
  D-alanyl-D-alanine + UDP-N-acetyl-alpha-D-muramoyl-L-alanyl-gamma-D-glutamyl-meso-2,6-diaminopimelate + ATP = UDP-N-acetyl-alpha-D-muramoyl-L-alanyl-gamma-D-glutamyl-meso-2,6-diaminopimeloyl-D-alanyl-D-alanine + ADP + phosphate + H(+) [RHEA:28374]
Member: phospho-N-acetylmuramoyl-pentapeptide-transferase (EC 2.7.8.13). Genes: mraY (HMPREF0758_0516, D4DX66)
  UDP-N-acetyl-alpha-D-muramoyl-L-alanyl-gamma-D-glutamyl-meso-2,6-diaminopimeloyl-D-alanyl-D-alanine + di-trans,octa-cis-undecaprenyl phosphate = di-trans,octa-cis-undecaprenyl diphospho-N-acetyl-alpha-D-muramoyl-L-alanyl-D-glutamyl-meso-2,6-diaminopimeloyl-D-alanyl-D-alanine + UMP [RHEA:28386]
Member: undecaprenyldiphospho-muramoylpentapeptide beta-N-acetylglucosaminyltransferase (EC 2.4.1.227). Genes: murG (HMPREF0758_0513, D4DX63)
  di-trans,octa-cis-undecaprenyl diphospho-N-acetyl-alpha-D-muramoyl-L-alanyl-D-glutamyl-meso-2,6-diaminopimeloyl-D-alanyl-D-alanine + UDP-N-acetyl-alpha-D-glucosamine = di-trans,octa-cis-undecaprenyl diphospho-[N-acetyl-alpha-D-glucosaminyl-(1->4)]-N-acetyl-alpha-D-muramoyl-L-alanyl-D-glutamyl-meso-2,6-diaminopimeloyl-D-alanyl-D-alanine + UDP + H(+) [RHEA:31227]
Other members. Genes: HMPREF0758_0332 (D4DWN2), ybiS (HMPREF0758_0668, D4DXL8), mviN (HMPREF0758_3410, D4E5G0), dacA (HMPREF0758_3592, D4E5Z2), mrdA (HMPREF0758_3673, D4E673), ftsI2 (HMPREF0758_3674, D4E674), ycfS (HMPREF0758_3936, D4E6Y6), HMPREF0758_4366 (D4E866), dacC (HMPREF0758_4524, D4E8M4), mrdA (HMPREF0758_4916, D4E9R6), dacA3 (HMPREF0758_4919, D4E9R9)
